Organism: Homo sapiens

Components:
PLEKHG3 (Pleckstrin homology domain-containing family G member 3, UniProt A1L390)
ABLIM1 (Actin-binding LIM protein 1, UniProt O14639)
MYL12B (Myosin regulatory light chain 12B, UniProt O14950)
PPP1R12A (Protein phosphatase 1 regulatory subunit 12A, UniProt O14974)
SIPA1L1 (Signal-induced proliferation-associated 1-like protein 1, UniProt O43166)
MYO1B (Unconventional myosin-Ib, UniProt O43795)
SIPA1L3 (Signal-induced proliferation-associated 1-like protein 3, UniProt O60292)
SRGAP2 (SLIT-ROBO Rho GTPase-activating protein 2, UniProt O75044)
COBL (Protein cordon-bleu, UniProt O75128)
TPM3 (Tropomyosin alpha-3 chain, UniProt P06753)
TPM1 (Tropomyosin alpha-1 chain, UniProt P09493)
TMOD1 (Tropomodulin-1, UniProt P28289)
ITPRID2 (Protein ITPRID2, UniProt P28290)
CDC42 (Cell division control protein 42 homolog, UniProt P60953)
TPM4 (Tropomyosin alpha-4 chain, UniProt P67936)
DENND2B (DENN domain-containing protein 2B, UniProt P78524)
NEXN (Nexilin, UniProt Q0ZGT2)
ARHGAP21 (Rho GTPase-activating protein 21, UniProt Q5T5U3)
SPECC1L (Cytospin-A, UniProt Q69YQ0)
ARHGAP11A (Rho GTPase-activating protein 11A, UniProt Q6P4F7)
MPRIP (Myosin phosphatase Rho-interacting protein, UniProt Q6WCQ1)
PHLDB2 (Pleckstrin homology-like domain family B member 2, UniProt Q86SQ0)
ERC1 (ELKS/Rab6-interacting/CAST family member 1, UniProt Q8IUD2)
LMO7 (LIM domain only protein 7, UniProt Q8WWI1)
SSH1 (Protein phosphatase Slingshot homolog 1, UniProt Q8WYL5)
SIPA1 (Signal-induced proliferation-associated protein 1, UniProt Q96FS4)
LRCH3 (DISP complex protein LRCH3, UniProt Q96II8)
DOCK7 (Dedicator of cytokinesis protein 7, UniProt Q96N67)
ARHGEF17 (Rho guanine nucleotide exchange factor 17, UniProt Q96PE2)
PPP1R9B (Neurabin-2, UniProt Q96SB3)
RACGAP1 (Rac GTPase-activating protein 1, UniProt Q9H0H5)
NCKIPSD (NCK-interacting protein with SH3 domain, UniProt Q9NZQ3)
RAI14 (Ankycorbin, UniProt Q9P0K7)
CGN (Cingulin, UniProt Q9P2M7)
LIMA1 (LIM domain and actin-binding protein 1, UniProt Q9UHB6)
PPP1R9A (Neurabin-1, UniProt Q9ULJ8)
LIMCH1 (LIM and calponin homology domains-containing protein 1, UniProt Q9UPQ0)
LRRFIP2 (Leucine-rich repeat flightless-interacting protein 2, UniProt Q9Y608)

hu.MAP: huMAP3_09542.1
Evidence: machine learning method evidence used in automatic assertion (ECO:0008004)

Complex: Predicted complex ABLIM1-ARHGAP11A-ARHGAP21-ARHGEF17 and others
Complex Portal accession: CPX-12142